EMBL GEMs Flavobacterium filum DSM 17961: Transport, extracellular
Organism: Flavobacterium filum DSM 17961
26 reactions and 9 genes.
The model file names no subsystems; reactions are grouped by the subsystem or pathway that their identifiers have in BiGG, VMH, KEGG or MetaCyc, so a group may be only a fragment of its pathway.

1. Acetaldehyde reversible transport (ACALDt)
   Acetaldehyde [extracellular space] ⇌ Acetaldehyde [cytosol]
   Genes: none (spontaneous)

2. Alanine-Sodium symporter (ALAt4)
   L-Alanine [extracellular space] + Sodium [extracellular space] → L-Alanine [cytosol] + Sodium [cytosol]
   Genes: WP_026710610.1

3. Benzoate transport (diffusion) (BZt)
   Benzoate [extracellular space] ⇌ Benzoate [cytosol]
   Genes: none (spontaneous)

4. CO2 transporter via diffusion (CO2t)
   CO2 [extracellular space] ⇌ CO2 [cytosol]
   Genes: none (spontaneous)

5. Deoxyadenosine transport in via proton symport (DADNt2)
   Deoxyadenosine [extracellular space] + H+ [extracellular space] → Deoxyadenosine [cytosol] + H+ [cytosol]
   Genes: WP_026711039.1

6. Deoxycytidine transport in via proton symport (DCYTt2)
   Deoxycytidine [extracellular space] + H+ [extracellular space] → Deoxycytidine [cytosol] + H+ [cytosol]
   Genes: WP_026711039.1

7. D lactate transport via proton symport (D_LACt2)
   H+ [extracellular space] + D-Lactate [extracellular space] ⇌ H+ [cytosol] + D-Lactate [cytosol]

8. Deoxyuridine transport in via proton symport (DURIt2)
   Deoxyuridine [extracellular space] + H+ [extracellular space] → Deoxyuridine [cytosol] + H+ [cytosol]
   Genes: WP_026711039.1

9. Ethanolamine transport via diffusion  extracellular (ETHAt)
   Ethanolamine [extracellular space] ⇌ Ethanolamine [cytosol]

10. D-glucose transport in via proton symport (GLCt2)
   D-Glucose [extracellular space] + H+ [extracellular space] → D-Glucose [cytosol] + H+ [cytosol]
   Genes: WP_026710473.1

11. Glyceraldehyde facilitated diffusion (GLYALDt)
   D-Glyceraldehyde [extracellular space] ⇌ D-Glyceraldehyde [cytosol]

12. Glutathione transport (GTHRDt2)
   Reduced glutathione [extracellular space] → Reduced glutathione [cytosol]

13. H2O transport via diffusion (H2Ot)
   H2O [extracellular space] ⇌ H2O [cytosol]
   Genes: WP_026710679.1 (can also be spontaneous)

14. H2St
   Hydrogen sulfide [extracellular space] ⇌ Hydrogen sulfide [cytosol]
   Genes: none (spontaneous)

15. Lactose transport via proton symport (LCTSt)
   H+ [extracellular space] + Lactose [extracellular space] ⇌ H+ [cytosol] + Lactose [cytosol]

16. Melibiose transport in via symport (MELIBt2)
   H+ [extracellular space] + Melibiose [extracellular space] → H+ [cytosol] + Melibiose [cytosol]

17. Nicotinic acid transport (NACt)
   Nicotinate [extracellular space] → Nicotinate [cytosol]

18. Sodium proton antiporter  HNA is 11 (NAt3_1)
   Sodium [cytosol] + H+ [extracellular space] → H+ [cytosol] + Sodium [extracellular space]
   Genes: WP_026709874.1 or WP_035655804.1 or WP_084139945.1

19. Ammonia reversible transport (NH4t)
   Ammonium [extracellular space] ⇌ Ammonium [cytosol]
   Genes: WP_026709736.1 (can also be spontaneous)

20. O2 transport  diffusion (O2t)
   O2 [extracellular space] ⇌ O2 [cytosol]
   Genes: none (spontaneous)

21. Phosphate reversible transport via symport (PIt2r)
   H+ [extracellular space] + Phosphate [extracellular space] ⇌ H+ [cytosol] + Phosphate [cytosol]
   Genes: WP_026711497.1

22. Pyridoxine transport via diffusion (PYDXNtr)
   Pyridoxine [extracellular space] ⇌ Pyridoxine [cytosol]

23. Thiamine transport in via proton symport (THMt2)
   H+ [extracellular space] + Thiamin [extracellular space] → H+ [cytosol] + Thiamin [cytosol]

24. Urea transport via facilitate diffusion (UREAt)
   Urea [extracellular space] ⇌ Urea [cytosol]

25. Uridine transport in via proton symport (URIt2)
   H+ [extracellular space] + Uridine [extracellular space] → H+ [cytosol] + Uridine [cytosol]
   Genes: WP_026711039.1

26. Xanthosine transport in via proton symport (XTSNt2)
   H+ [extracellular space] + Xanthosine [extracellular space] ⇌ H+ [cytosol] + Xanthosine [cytosol]

Genes: WP_026710610.1, WP_026711039.1, WP_026710473.1, WP_026710679.1, WP_026709874.1, WP_035655804.1, WP_084139945.1, WP_026709736.1, WP_026711497.1